# Novobiocin biosynthesis - Brachybacterium kimchii
KEGG pathway bki00401
Organism: Brachybacterium kimchii (Prokaryotes > Bacteria > Actinomycetota > Brachybacterium)
The steps and any description are KEGG's general ones. This genome's genes are matched to them by orthology.
Class: Metabolism > Biosynthesis of other secondary metabolites

Reactions:
  L-Tyrosine <=> 3-(4-Hydroxyphenyl)pyruvate. L-Tyrosine + 2-Oxoglutarate <=> 3-(4-Hydroxyphenyl)pyruvate + L-Glutamate (R00734, EC 2.6.1.1, 2.6.1.9). Catalysed by aspartate aminotransferase: M4486_19390; histidinol-phosphate aminotransferase: M4486_00985, M4486_10005.
  Prephenate => 3-(4-Hydroxyphenyl)pyruvate. Prephenate + NAD+ <=> 3-(4-Hydroxyphenyl)pyruvate + CO2 + NADH + H+ (R01728, EC 1.3.1.12). Catalysed by prephenate dehydrogenase: M4486_05895.
